Organism: Pararhizobium mangrovi. Proteins placed by automatic annotation (unreviewed entries).

Sub-pathway: xanthine from guanine
Step 1 of 1: guanine deaminase (EC 3.5.4.3). Genes: guaD (FJU11_14290, A0A506TX30)
  guanine + H2O + H(+) = xanthine + NH4(+) [RHEA:14665]

Pathway: guanine degradation (purine metabolism) in Pararhizobium mangrovi.
